(S)-3-hydroxy-3-methylglutaryl-CoA degradation in Callaeas wilsoni

Class: Metabolic intermediate metabolism. Proteins placed by automatic annotation (unreviewed entries).

Sub-pathway: acetoacetate from (S)-3-hydroxy-3-methylglutaryl-CoA
Step 1 of 1: hydroxymethylglutaryl-CoA lyase (EC 4.1.3.4). Genes: Hmgcl (CALWIL_R13588, A0A7L4KMI2), Hmgcll1 (CALWIL_R06667, A0A7L4KWJ7)
  (3S)-3-hydroxy-3-methylglutaryl-CoA = acetoacetate + acetyl-CoA [RHEA:24404]
